Opn1sw
Organism: Mus musculus (translated from human by orthology)
Identifier: P51491
Protein name: Short-wave-sensitive opsin 1

Regulation collected from pathway and interaction resources:
- Signalling regulators without a cited paper, each inhibits Opn1sw: Grk1 [Wang]
- Rorb (Nuclear receptor ROR-beta) induces transcription of Opn1sw [ExTRI, GOA, NTNU.Curated; PMID 16574740]